Organism: Tsuneonella suprasediminis. Proteins placed by automatic annotation (unreviewed entries).

Sub-pathway: isopentenyl diphosphate from 1-deoxy-D-xylulose 5-phosphate
Step 1 of 6: 1-deoxy-D-xylulose-5-phosphate reductoisomerase (EC 1.1.1.267). Genes: dxr (D6858_13950, A0A419QZ17)
  2-C-methyl-D-erythritol 4-phosphate + NADP(+) = 1-deoxy-D-xylulose 5-phosphate + NADPH + H(+) [RHEA:13717]
Step 3 of 6: 4-(cytidine 5'-diphospho)-2-C-methyl-D-erythritol kinase (EC 2.7.1.148). Genes: ispE (D6858_11820, A0A419R144)
  4-CDP-2-C-methyl-D-erythritol + ATP = 4-CDP-2-C-methyl-D-erythritol 2-phosphate + ADP + H(+) [RHEA:18437]
Step 4 of 6: 2-C-methyl-D-erythritol 2,4-cyclodiphosphate synthase (EC 4.6.1.12); 2-C-methyl-D-erythritol 4-phosphate cytidylyltransferase (EC 2.7.7.60). Genes: ispDF (D6858_11320, A0A419R0A5)
  4-CDP-2-C-methyl-D-erythritol 2-phosphate = 2-C-methyl-D-erythritol 2,4-cyclic diphosphate + CMP [RHEA:23864]
  2-C-methyl-D-erythritol 4-phosphate + CTP + H(+) = 4-CDP-2-C-methyl-D-erythritol + diphosphate [RHEA:13429]
Step 5 of 6: (E)-4-hydroxy-3-methylbut-2-enyl-diphosphate synthase (flavodoxin) (EC 1.17.7.3). Genes: ispG (D6858_08725, A0A419R212)
  (2E)-4-hydroxy-3-methylbut-2-enyl diphosphate + oxidized [flavodoxin] + H2O + 2 H(+) = 2-C-methyl-D-erythritol 2,4-cyclic diphosphate + reduced [flavodoxin] [RHEA:43604]
Step 6 of 6: 4-hydroxy-3-methylbut-2-enyl diphosphate reductase (EC 1.17.7.4). Genes: ispH (D6858_09125, A0A419R284)
  isopentenyl diphosphate + 2 oxidized [2Fe-2S]-[ferredoxin] + H2O = (2E)-4-hydroxy-3-methylbut-2-enyl diphosphate + 2 reduced [2Fe-2S]-[ferredoxin] + 2 H(+) [RHEA:24488]
  dimethylallyl diphosphate + 2 oxidized [2Fe-2S]-[ferredoxin] + H2O = (2E)-4-hydroxy-3-methylbut-2-enyl diphosphate + 2 reduced [2Fe-2S]-[ferredoxin] + 2 H(+) [RHEA:24825]

Pathway: isopentenyl diphosphate biosynthesis via DXP pathway (isoprenoid biosynthesis) in Tsuneonella suprasediminis.
